A KEGG organism pathway
Organism: Symphalangus syndactylus (siamang) (Eukaryotes > Animals > Mammals > Primates)
Projected from a reference pathway through KEGG orthologs, so not all of it need apply to this organism.

[Interactions and regulation (reference wiring, genes placed by orthology)]
- PTEN/129463013 [PTEN] has lost its interaction with Phosphatidylinositol-3,4,5-trisphosphate.
- EGF activates EGFR.
- EGFR activates PIK3CD group (PIK3CD, PIK3CB, PIK3CA, PIK3R2, PIK3R1, PIK3R3) and GRB2.
- GRB2 activates SOS1/SOS2.
- SOS1/SOS2 activates HRAS/KRAS/NRAS.
- HRAS/KRAS/NRAS activates BRAF/RAF1/ARAF.
- BRAF/RAF1/ARAF activates MAP2K1/MAP2K2 by phosphorylation.
- MAP2K1/MAP2K2 activates MAPK1/MAPK3 by phosphorylation.
- MAPK1/MAPK3 activates ELK1 by phosphorylation.
- PIK3CD group is linked to 129462537 [PDPK1]/129462538 [PDPK1] and ILK via Phosphatidylinositol-3,4,5-trisphosphate.
- ILK activates AKT3/AKT2/AKT1 by phosphorylation.
- AKT3/AKT2/AKT1 inhibits CASP9, BAD and FOXO3 by phosphorylation.
- 129462537 [PDPK1]/129462538 [PDPK1] activates AKT3/AKT2/AKT1 by phosphorylation.
- KRAS activates BRAF/RAF1/ARAF.
- The complex of AXIN1/AXIN2 + GSK3B + APC2/APC has lost its interaction with CTNNB1.
- CTNNB1 activates TCF7 group (TCF7, TCF7L1, TCF7L2, LEF1).
- TCF7 group induces expression of MYC and CCND1.
- TP53 has lost its interaction with CDKN1A, GADD45B/GADD45G/GADD45A, BAX, BAK1, DDB2 and POLK.

[Genes]
- PIK3CD (129472333): (RefSeq) phosphatidylinositol 4,5-bisphosphate 3-kinase catalytic subunit delta isoform isoform X3 [K00922; EC 2.7.1.153]
- PIK3CB (129491246): (RefSeq) phosphatidylinositol 4,5-bisphosphate 3-kinase catalytic subunit beta isoform isoform X1 [K00922; EC 2.7.1.153]
- PIK3CA (134733102): (RefSeq) phosphatidylinositol 4,5-bisphosphate 3-kinase catalytic subunit alpha isoform isoform X1 [K00922; EC 2.7.1.153]
- 129463013: phosphatidylinositol-3,4,5-trisphosphate 3-phosphatase and dual-specificity protein phosphatase PTEN [K01110; EC 3.1.3.16, 3.1.3.48, 3.1.3.67]
- PTEN (129480485): phosphatidylinositol-3,4,5-trisphosphate 3-phosphatase and dual-specificity protein phosphatase PTEN [K01110; EC 3.1.3.16, 3.1.3.48, 3.1.3.67]
- APC2 (129465749): adenomatosis polyposis coli protein [K02085]
- APC (129492913): adenomatosis polyposis coli protein [K02085]
- CTNNB1 (129484046): catenin beta 1 [K02105]
- AXIN1 (129461881): axin 1 [K02157]
- BAD (129460822): Bcl-2-antagonist of cell death [K02158]
- BAX (129459988): apoptosis regulator BAX [K02159]
- TCF7 (129457838): transcription factor 7 [K02620]
- PIK3R2 (129460949): (RefSeq) phosphatidylinositol 3-kinase regulatory subunit beta [K02649]
- PIK3R1 (129467232): (RefSeq) phosphatidylinositol 3-kinase regulatory subunit alpha isoform X1 [K02649]
- PIK3R3 (129469116): (RefSeq) phosphatidylinositol 3-kinase regulatory subunit gamma isoform X1 [K02649]
- HRAS (129471483): (RefSeq) GTPase HRas isoform X2 [K02833]
- GSK3B (129471539): glycogen synthase kinase 3 beta [K03083; EC 2.7.11.26]
- SOS1 (129463149): son of sevenless [K03099]
- SOS2 (129487914): son of sevenless [K03099]
- POLK (129468074): DNA polymerase kappa [K03511; EC 2.7.7.7]
- EGF (129480246): epidermal growth factor [K04357]
- EGFR (129489915): epidermal growth factor receptor [K04361; EC 2.7.10.1]
- GRB2 (129461542): (RefSeq) growth factor receptor-bound protein 2 isoform X1 [K04364]
- BRAF (129485081): B-Raf proto-oncogene serine/threonine-protein kinase [K04365; EC 2.7.11.1]
- RAF1 (129471104): RAF proto-oncogene serine/threonine-protein kinase [K04366; EC 2.7.11.1]
- MAP2K1 (129482364): mitogen-activated protein kinase kinase 1 [K04368; EC 2.7.12.2]
- MAP2K2 (129466637): mitogen-activated protein kinase kinase 2 [K04369; EC 2.7.12.2]
- MAPK1 (129467682): mitogen-activated protein kinase 1/3 [K04371; EC 2.7.11.24]
- MAPK3 (129492526): mitogen-activated protein kinase 1/3 [K04371; EC 2.7.11.24]
- ELK1 (129476391): ETS domain-containing protein Elk-1 [K04375]
- MYC (129486811): Myc proto-oncogene protein [K04377]
- AXIN2 (129470758): axin 2 [K04385]
- CASP9 (129472509): caspase 9 [K04399; EC 3.4.22.62]
- GADD45B (129466547): growth arrest and DNA-damage-inducible protein [K04402]
- GADD45G (129479235): growth arrest and DNA-damage-inducible protein [K04402]
- GADD45A (134733638): growth arrest and DNA-damage-inducible protein [K04402]
- TP53 (129469721): tumor protein p53 [K04451]
- AKT3 (129458783): RAC serine/threonine-protein kinase [K04456; EC 2.7.11.1]
- AKT2 (129466472): RAC serine/threonine-protein kinase [K04456; EC 2.7.11.1]
- AKT1 (129487386): RAC serine/threonine-protein kinase [K04456; EC 2.7.11.1]
- TCF7L1 (129461823): transcription factor 7-like 1 [K04490]
- TCF7L2 (129466010): transcription factor 7-like 2 [K04491]
- LEF1 (129492012): lymphoid enhancer-binding factor 1 [K04492]
- CCND1 (129478909): G1/S-specific cyclin-D1 [K04503]
- ERBB2 (129469704): receptor tyrosine-protein kinase erbB-2 [K05083; EC 2.7.10.1]
- CDH1 (129492928): cadherin 1, type 1, E-cadherin [K05689]
- CTNNA2 (129461697): catenin alpha [K05691]
- CTNNA3 (129480553): catenin alpha [K05691]
- CTNNA1 (129486323): catenin alpha [K05691]
- ILK (129484480): integrin-linked kinase [K06272; EC 2.7.11.1]
- 129462537: 3-phosphoinositide-dependent protein kinase 1 isoform X2 [K06276; EC 2.7.11.1]
- 129462538: LOW QUALITY PROTEIN: putative 3-phosphoinositide-dependent protein kinase 2 [K06276; EC 2.7.11.1]
- CDKN1A (129473287): cyclin-dependent kinase inhibitor 1A [K06625]
- KRAS (129483245): (RefSeq) GTPase KRas [K07827]
- NRAS (134734188): (RefSeq) GTPase NRas [K07828]
- MLH1 (129484775): DNA mismatch repair protein MLH1 [K08734]
- ARAF (129476389): A-Raf proto-oncogene serine/threonine-protein kinase [K08845; EC 2.7.11.1]
- FOXO3 (129471722): forkhead box protein O3 [K09408]
- DDB2 (129484153): DNA damage-binding protein 2 [K10140]
- BAK1 (129473785): Bcl-2 homologous antagonist/killer [K14021]

This pathway is Endometrial cancer - Symphalangus syndactylus (siamang).
KEGG pathway ssyn05213
Class: Human Diseases > Cancer: specific types

Endometrial cancer (EC) is the most common gynaecological malignancy and the fourth most common malignancy in women in the developed world after breast, colorectal and lung cancer. Two types of endometrial carcinoma are distinguished with respect to biology and clinical course. Type-I carcinoma is related to hyperestrogenism by association with endometrial hyperplasia, frequent expression of estrogen and progesterone receptors and younger age, whereas type-II carcinoma is unrelated to estrogen, associated with atrophic endometrium, frequent lack of estrogen and progesterone receptors and older age. The morphologic differences in these cancers are mirrored in their molecular genetic profile with type I showing defects in DNA-mismatch repair and mutations in PTEN, K-ras, and beta-catenin, and type II showing aneuploidy, p53 mutations, and her2/neu amplification.
